Phosphatidylglycerol biosynthesis in Caballeronia telluris

Class: Phospholipid metabolism. Proteins placed by automatic annotation (unreviewed entries).

Sub-pathway: phosphatidylglycerol from CDP-diacylglycerol
Step 2 of 2: phosphatidylglycerophosphatase (EC 3.1.3.27). Genes: AWB66_04384 (A0A158JN15)
  a 1,2-diacyl-sn-glycero-3-phospho-(1'-sn-glycero-3'-phosphate) + H2O = a 1,2-diacyl-sn-glycero-3-phospho-(1'-sn-glycerol) + phosphate [RHEA:33751]
